Malonyl-CoA biosynthesis in Rodentolepis nana

Class: Lipid metabolism. Proteins placed by automatic annotation (unreviewed entries).

Sub-pathway: malonyl-CoA from acetyl-CoA
Step 1 of 1: biotin carboxylase (EC 6.3.4.14); acetyl-CoA carboxylase (EC 6.4.1.2). Genes: HNAJ_LOCUS10171 (A0A0R3TRG4)
  N(6)-biotinyl-L-lysyl-[protein] + hydrogencarbonate + ATP = N(6)-carboxybiotinyl-L-lysyl-[protein] + ADP + phosphate + H(+) [RHEA:13501]
  hydrogencarbonate + acetyl-CoA + ATP = malonyl-CoA + ADP + phosphate + H(+) [RHEA:11308]
